Organism: Mycobacterium longobardum. Proteins placed by automatic annotation (unreviewed entries).

Sub-pathway: L-leucine from 3-methyl-2-oxobutanoate
Step 1 of 4: 2-isopropylmalate synthase (EC 2.3.3.13). Genes: leuA (AWC16_15955, A0A1X1YF40)
  3-methyl-2-oxobutanoate + acetyl-CoA + H2O = (2S)-2-isopropylmalate + CoA + H(+) [RHEA:21524]
Step 2 of 4: 3-isopropylmalate dehydratase (EC 4.2.1.33). Genes: leuD (AWC16_11120, A0A1X1YKT6), leuC (AWC16_11115, A0A1X1YKX0)
  (2R,3S)-3-isopropylmalate = (2S)-2-isopropylmalate [RHEA:32287]
Step 3 of 4: 3-isopropylmalate dehydrogenase (EC 1.1.1.85). Genes: leuB (AWC16_10965, A0A1X1YKL7)
  (2R,3S)-3-isopropylmalate + NAD(+) = 4-methyl-2-oxopentanoate + CO2 + NADH [RHEA:32271]
Step 4 of 4: branched-chain-amino-acid transaminase (EC 2.6.1.42). Genes: AWC16_08120 (A0A1X1YMM8)
  L-leucine + 2-oxoglutarate = 4-methyl-2-oxopentanoate + L-glutamate [RHEA:18321]
  L-isoleucine + 2-oxoglutarate = (S)-3-methyl-2-oxopentanoate + L-glutamate [RHEA:24801]
  L-valine + 2-oxoglutarate = 3-methyl-2-oxobutanoate + L-glutamate [RHEA:24813]

Pathway: L-leucine biosynthesis (amino-acid biosynthesis) in Mycobacterium longobardum.
